Ethanolamine degradation in Bradyrhizobium cajani

Class: Amine and polyamine degradation. Proteins placed by automatic annotation (unreviewed entries).

Member: ethanolamine ammonia-lyase (EC 4.3.1.7). Genes: eutB (GPL20_07690, A0A844T2A2), eutC (GPL20_07680, A0A844T5U2)
  ethanolamine = acetaldehyde + NH4(+) [RHEA:15313]
